One subsystem of AGORA2 Lactobacillus panis DSM 6035, a genome-scale metabolic model of Lactobacillus panis DSM 6035, version 2.01: 5 reactions and 5 genes.
Reactions are grouped by the subsystem they have in other AGORA2 strains.

1. Hydroxymethylglutaryl CoA synthase, EC 2.3.3.10
   CoA + H+ + Hydroxymethylglutaryl-CoA <-> Acetoacetyl-CoA + Acetyl-CoA + H2O  (cytoplasm)
   Genes: FD32_RS08340

2. Mevalonate Kinase (ATP) Cytosol
   ATP + (R)-mevalonate -> (R)-5-phosphonatomevalonate(3-) + ADP + H+  (cytoplasm)
   Genes: FD32_RS06970

3. Phosphomevalonate Kinase, Cytosol
   (R)-5-phosphonatomevalonate(3-) + ATP -> (R)-5-Diphosphomevalonate + ADP  (cytoplasm)
   Genes: FD32_RS06980

4. Diphosphomevalonate Decarboxylase, Cytosol
   (R)-5-Diphosphomevalonate + ATP -> ADP + CO2 + Isopentenyl diphosphate + phosphate  (cytoplasm)
   Genes: FD32_RS06975

5. Isopentenyl-Diphosphate D-Isomerase, EC 5.3.3.2
   Isopentenyl diphosphate <-> Dimethylallyl diphosphate  (cytoplasm)
   Genes: FD32_RS06985

Genes: FD32_RS06975, FD32_RS08340, FD32_RS06985, FD32_RS06970, FD32_RS06980

Subsystem: Squalene and cholesterol synthesis